One subsystem of AGORA2 Acetivibrio ethanolgignens ACET 33324, a genome-scale metabolic model of Acetivibrio ethanolgignens ACET 33324, version 2.01: 11 reactions and 11 genes.

1. ATP phosphoribosyltransferase, EC 2.4.2.17
   ATP + 5-Phospho-alpha-D-ribose 1-diphosphate => Diphosphate + 1-(5-Phosphoribosyl)-ATP  (cytosol)
   Genes: ASU35_RS03560 or (ASU35_RS03555 and unknown gene)

2. phosphoribosyl-ATP pyrophosphatase, EC 3.6.1.31
   H2O + 1-(5-Phosphoribosyl)-ATP => H+ + Diphosphate + 1-(5-Phosphoribosyl)-AMP  (cytosol)
   Genes: ASU35_RS18490 and ASU35_RS18490

3. phosphoribosyl-AMP cyclohydrolase, EC 3.5.4.19
   H2O + 1-(5-Phosphoribosyl)-AMP => 1-(5-Phosphoribosyl)-5-[(5-phosphoribosylamino)methylideneamino]imidazole-4-carboxamide  (cytosol)
   Genes: ASU35_RS18490 and ASU35_RS18490

4. 1-(5-phosphoribosyl)-5-[(5-phosphoribosylamino)methylideneamino)imidazole-4-carboxamide isomerase, EC 5.3.1.16
   1-(5-Phosphoribosyl)-5-[(5-phosphoribosylamino)methylideneamino]imidazole-4-carboxamide <=> 5-[(5-phospho-1-deoxyribulos-1-ylamino)methylideneamino]-1-(5-phosphoribosyl)imidazole-4-carboxamide  (cytosol)
   Genes: ASU35_RS18490 or ASU35_RS07415

5. Imidazole-glycerol-3-phosphate synthase, EC 2.4.2.-
   L-glutamine + 5-[(5-phospho-1-deoxyribulos-1-ylamino)methylideneamino]-1-(5-phosphoribosyl)imidazole-4-carboxamide => 5-Amino-1-(5-Phospho-D-ribosyl)imidazole-4-carboxamide + D-erythro-1-(Imidazol-4-yl)glycerol 3-phosphate + L-glutamate + H+  (cytosol)
   Genes: ASU35_RS06615 and ASU35_RS06620

6. imidazoleglycerol-phosphate dehydratase, EC 4.2.1.19
   D-erythro-1-(Imidazol-4-yl)glycerol 3-phosphate => H2O + 3-(Imidazol-4-yl)-2-oxopropyl phosphate  (cytosol)
   Genes: ASU35_RS03575

7. Histidinol-phosphate aminotransferase (EC 2.6.1.9)
   2-Oxoglutarate + L-Histidinol phosphate <=> L-glutamate + 3-(Imidazol-4-yl)-2-oxopropyl phosphate  (cytosol)
   Genes: ASU35_RS09275 and unknown gene

8. histidinol-phosphatase, EC 3.1.3.15
   H2O + L-Histidinol phosphate => L-Histidinol + phosphate  (cytosol)
   Genes: ASU35_RS11240

9. L-histidinol:NAD+ oxidoreductase
   L-Histidinol + NAD+ <=> H+ + L-Histidinal + NADH  (cytosol)
   Genes: ASU35_RS03565

10. L-histidinal:NAD+ oxidoreductase
   H2O + L-Histidinal + NAD+ => 2 H+ + L-histidine + NADH  (cytosol)
   Genes: ASU35_RS03565

11. Imidazole Acetaldeyde Dehydrogenase, EC 1.2.1.3
   H2O + imidazole-4-acetaldehyde + NAD+ => 2 H+ + imidazol-4-ylacetate + NADH  (cytosol)
   Genes: ASU35_RS15915

Subsystem: Histidine metabolism